Cagra.1961s0100 targets
Capsella grandiflora, PlantRegMap

Method: promoter scan with the factor's binding motif, no further support

Genes with the motif in their promoter (1086):
Cagra.0001s0006, Cagra.0005s0002, Cagra.0005s0005, Cagra.0007s0018, Cagra.0007s0030, Cagra.0007s0077, Cagra.0013s0005, Cagra.0026s0006, Cagra.0026s0058, Cagra.0027s0012, Cagra.0043s0019, Cagra.0050s0005, Cagra.0050s0057, Cagra.0050s0067, Cagra.0053s0017, Cagra.0056s0012, Cagra.0062s0005, Cagra.0062s0019, Cagra.0062s0020, Cagra.0062s0023, Cagra.0062s0027, Cagra.0062s0028, Cagra.0062s0043, Cagra.0077s0015, Cagra.0083s0007,
Cagra.0083s0012, Cagra.0084s0083, Cagra.0086s0031, Cagra.0086s0058, Cagra.0090s0004, Cagra.0094s0019, Cagra.0096s0041, Cagra.0096s0055, Cagra.0099s0001, Cagra.0104s0028, Cagra.0114s0021, Cagra.0114s0049, Cagra.0133s0040, Cagra.0133s0041, Cagra.0133s0059, Cagra.0133s0070, Cagra.0134s0001, Cagra.0134s0005, Cagra.0147s0005, Cagra.0147s0006, Cagra.0147s0020, Cagra.0147s0021, Cagra.0147s0027, Cagra.0147s0038, Cagra.0147s0051,
Cagra.0147s0067, Cagra.0147s0068, Cagra.0147s0071, Cagra.0149s0013, Cagra.0154s0018, Cagra.0154s0019, Cagra.0167s0001, Cagra.0173s0008, Cagra.0179s0022, Cagra.0179s0029, Cagra.0179s0032, Cagra.0179s0042, Cagra.0196s0004, Cagra.0202s0013, Cagra.0202s0019, Cagra.0202s0035, Cagra.0210s0008, Cagra.0210s0009, Cagra.0228s0027, Cagra.0228s0058, Cagra.0239s0018, Cagra.0248s0024, Cagra.0248s0035, Cagra.0248s0056, Cagra.0248s0068,
Cagra.0248s0076, Cagra.0248s0081, Cagra.0255s0013, Cagra.0255s0034, Cagra.0255s0037, Cagra.0263s0012, Cagra.0277s0001, Cagra.0277s0002, Cagra.0277s0004, Cagra.0277s0018, Cagra.0277s0024, Cagra.0277s0029, Cagra.0301s0074, Cagra.0316s0006, Cagra.0316s0018, Cagra.0316s0023, Cagra.0338s0005, Cagra.0338s0013, Cagra.0342s0033, Cagra.0342s0036, Cagra.0345s0001, Cagra.0352s0025, Cagra.0352s0035, Cagra.0380s0022, Cagra.0380s0029,
Cagra.0380s0074, Cagra.0391s0004, Cagra.0402s0033, Cagra.0402s0045, Cagra.0402s0065, Cagra.0402s0067, Cagra.0402s0082, Cagra.0418s0008, Cagra.0430s0036, Cagra.0430s0047, Cagra.0434s0029, Cagra.0434s0032, Cagra.0434s0034, Cagra.0434s0062, Cagra.0445s0004, Cagra.0447s0001, Cagra.0447s0006, Cagra.0450s0014, Cagra.0454s0007, Cagra.0456s0004, Cagra.0487s0001, Cagra.0487s0011, Cagra.0493s0002, Cagra.0495s0003, Cagra.0495s0041,
Cagra.0495s0046, Cagra.0501s0006, Cagra.0503s0001, Cagra.0503s0005, Cagra.0531s0012, Cagra.0534s0024, Cagra.0534s0037, Cagra.0537s0003, Cagra.0542s0035, Cagra.0542s0053, Cagra.0551s0011, Cagra.0551s0028, Cagra.0551s0039, Cagra.0551s0066, Cagra.0558s0003, Cagra.0562s0004, Cagra.0562s0007, Cagra.0562s0016, Cagra.0562s0026, Cagra.0562s0027, Cagra.0566s0016, Cagra.0566s0021, Cagra.0567s0001, Cagra.0567s0003, Cagra.0567s0006,
Cagra.0567s0016, Cagra.0568s0018, Cagra.0568s0075, Cagra.0568s0101, Cagra.0568s0107, Cagra.0568s0143, Cagra.0568s0146, Cagra.0568s0173, Cagra.0568s0178, Cagra.0568s0179, Cagra.0568s0181, Cagra.0568s0184, Cagra.0568s0192, Cagra.0568s0219, Cagra.0568s0220, Cagra.0568s0232, Cagra.0568s0236, Cagra.0569s0007, Cagra.0569s0011, Cagra.0570s0013, Cagra.0578s0006, Cagra.0578s0021, Cagra.0578s0054, Cagra.0578s0067, Cagra.0578s0080,
Cagra.0594s0004, Cagra.0594s0005, Cagra.0596s0003, Cagra.0596s0014, Cagra.0596s0039, Cagra.0596s0056, Cagra.0605s0005, Cagra.0605s0006, Cagra.0605s0008, Cagra.0605s0048, Cagra.0605s0059, Cagra.0605s0068, Cagra.0605s0069, Cagra.0605s0070, Cagra.0605s0071, Cagra.0605s0092, Cagra.0612s0003, Cagra.0612s0026, Cagra.0612s0029, Cagra.0612s0045, Cagra.0612s0049, Cagra.0612s0061, Cagra.0612s0096, Cagra.0629s0003, Cagra.0629s0007,
Cagra.0629s0012, Cagra.0629s0018, Cagra.0664s0007, Cagra.0664s0026, Cagra.0664s0054, Cagra.0664s0072, Cagra.0666s0004, Cagra.0666s0010, Cagra.0666s0023, Cagra.0666s0027, Cagra.0684s0010, Cagra.0684s0011, Cagra.0684s0020, Cagra.0686s0010, Cagra.0686s0021, Cagra.0686s0033, Cagra.0686s0034, Cagra.0686s0040, Cagra.0690s0002, Cagra.0690s0009, Cagra.0691s0006, Cagra.0698s0006, Cagra.0698s0031, Cagra.0701s0032, Cagra.0706s0007,
Cagra.0712s0005, Cagra.0712s0018, Cagra.0712s0019, Cagra.0712s0030, Cagra.0712s0036, Cagra.0716s0083, Cagra.0716s0086, Cagra.0716s0090, Cagra.0736s0005, Cagra.0736s0028, Cagra.0736s0036, Cagra.0753s0006, Cagra.0757s0003, Cagra.0764s0007, Cagra.0769s0015, Cagra.0769s0024, Cagra.0787s0007, Cagra.0796s0025, Cagra.0799s0023, Cagra.0799s0089, Cagra.0799s0097, Cagra.0805s0005, Cagra.0812s0010, Cagra.0812s0020, Cagra.0821s0003,
Cagra.0824s0003, Cagra.0824s0062, Cagra.0824s0063, Cagra.0824s0077, Cagra.0824s0108, Cagra.0834s0016, Cagra.0834s0058, Cagra.0839s0009, Cagra.0844s0027, Cagra.0844s0028, Cagra.0844s0029, Cagra.0844s0030, Cagra.0844s0036, Cagra.0846s0008, Cagra.0846s0009, Cagra.0851s0003, Cagra.0860s0008, Cagra.0860s0031, Cagra.0873s0002, Cagra.0876s0005, Cagra.0888s0025, Cagra.0891s0034, Cagra.0891s0058, Cagra.0891s0059, Cagra.0894s0002,
Cagra.0897s0027, Cagra.0897s0034, Cagra.0897s0043, Cagra.0897s0044, Cagra.0906s0011, Cagra.0914s0016, Cagra.0914s0023, Cagra.0917s0046, Cagra.0917s0066, Cagra.0922s0008, Cagra.0925s0001, Cagra.0925s0037, Cagra.0925s0056, Cagra.0926s0010, Cagra.0926s0018, Cagra.0926s0022, Cagra.0926s0056, Cagra.0926s0063, Cagra.0926s0067, Cagra.0926s0088, Cagra.0943s0002, Cagra.0946s0007, Cagra.0946s0038, Cagra.0952s0003, Cagra.0993s0002,
Cagra.0993s0021, Cagra.0993s0043, Cagra.0993s0061, Cagra.0993s0062, Cagra.0993s0088, Cagra.0993s0120, Cagra.0998s0006, Cagra.10000s0005, Cagra.1008s0001, Cagra.1013s0010, Cagra.1013s0011, Cagra.1013s0019, Cagra.1013s0067, Cagra.10175s0004, Cagra.10304s0005, Cagra.10304s0007, Cagra.10304s0009, Cagra.1033s0010, Cagra.1036s0002, Cagra.1036s0009, Cagra.1036s0020, Cagra.10413s0002, Cagra.10423s0001, Cagra.10427s0014, Cagra.10427s0019,
Cagra.10427s0033, Cagra.10427s0035, Cagra.1043s0007, Cagra.10496s0001, Cagra.10500s0001, Cagra.1062s0002, Cagra.1062s0006, Cagra.1062s0007, Cagra.1062s0029, Cagra.1062s0030, Cagra.1062s0034, Cagra.10644s0001, Cagra.1078s0009, Cagra.1078s0012, Cagra.1078s0020, Cagra.1080s0014, Cagra.1085s0009, Cagra.1085s0027, Cagra.1085s0033, Cagra.1085s0034, Cagra.1085s0038, Cagra.1085s0048, Cagra.1085s0053, Cagra.1085s0057, Cagra.1085s0058,
Cagra.1085s0078, Cagra.10862s0002, Cagra.10922s0001, Cagra.11005s0001, Cagra.11216s0006, Cagra.1125s0012, Cagra.1136s0001, Cagra.1136s0008, Cagra.1138s0003, Cagra.11485s0001, Cagra.1148s0011, Cagra.11502s0010, Cagra.1150s0011, Cagra.1157s0007, Cagra.11587s0001, Cagra.11598s0002, Cagra.11625s0001, Cagra.1189s0036, Cagra.1189s0048, Cagra.1189s0049, Cagra.1189s0066, Cagra.11916s0001, Cagra.1194s0012, Cagra.1194s0043, Cagra.1194s0070,
Cagra.1195s0017, Cagra.1202s0013, Cagra.12068s0002, Cagra.12076s0004, Cagra.12113s0005, Cagra.12206s0005, Cagra.1225s0018, Cagra.1225s0028, Cagra.1225s0043, Cagra.1225s0046, Cagra.1225s0098, Cagra.1225s0102, Cagra.1225s0113, Cagra.1226s0026, Cagra.1226s0028, Cagra.1226s0055, Cagra.1226s0069, Cagra.1226s0074, Cagra.1226s0078, Cagra.1226s0083, Cagra.1226s0098, Cagra.1226s0101, Cagra.12328s0001, Cagra.1232s0014, Cagra.1232s0024,
Cagra.12393s0003, Cagra.12398s0011, Cagra.12428s0002, Cagra.12428s0004, Cagra.12428s0014, Cagra.12518s0001, Cagra.12562s0002, Cagra.12576s0003, Cagra.12607s0004, Cagra.1261s0013, Cagra.1261s0014, Cagra.1261s0023, Cagra.1262s0004, Cagra.12655s0001, Cagra.1268s0019, Cagra.1268s0057, Cagra.12804s0001, Cagra.12804s0006, Cagra.12804s0007, Cagra.12914s0001, Cagra.12963s0004, Cagra.12986s0002, Cagra.13056s0008, Cagra.1305s0001, Cagra.1305s0022,
Cagra.13099s0001, Cagra.13099s0003, Cagra.13153s0001, Cagra.1317s0036, Cagra.1317s0051, Cagra.1317s0055, Cagra.13237s0003, Cagra.13406s0003, Cagra.13458s0001, Cagra.1360s0005, Cagra.1361s0006, Cagra.1361s0024, Cagra.1361s0027, Cagra.1361s0060, Cagra.1365s0012, Cagra.1365s0021, Cagra.1365s0080, Cagra.1365s0094, Cagra.1365s0117, Cagra.13768s0009, Cagra.1383s0051, Cagra.1383s0056, Cagra.1383s0064, Cagra.1383s0075, Cagra.13908s0001,
Cagra.1390s0002, Cagra.1390s0016, Cagra.1390s0033, Cagra.1393s0004, Cagra.1410s0003, Cagra.14259s0001, Cagra.1443s0001, Cagra.14450s0001, Cagra.14450s0002, Cagra.1451s0003, Cagra.1456s0002, Cagra.1459s0001, Cagra.14625s0001, Cagra.1472s0012, Cagra.14873s0002, Cagra.14923s0001, Cagra.15036s0034, Cagra.15036s0039, Cagra.15036s0040, Cagra.15036s0050, Cagra.1504s0033, Cagra.1508s0002, Cagra.1508s0013, Cagra.1508s0040, Cagra.1508s0097,
Cagra.1508s0098, Cagra.1508s0114, Cagra.1508s0132, Cagra.1508s0162, Cagra.1508s0163, Cagra.1511s0001, Cagra.15158s0003, Cagra.1517s0020, Cagra.1517s0023, Cagra.1517s0045, Cagra.15225s0002, Cagra.1522s0001, Cagra.1535s0018, Cagra.15463s0004, Cagra.1554s0002, Cagra.1561s0006, Cagra.1561s0018, Cagra.1561s0021, Cagra.1561s0034, Cagra.1561s0045, Cagra.1561s0054, Cagra.1561s0059, Cagra.1561s0060, Cagra.1562s0025, Cagra.1562s0027,
Cagra.1569s0018, Cagra.15822s0010, Cagra.1582s0016, Cagra.1595s0005, Cagra.1595s0012, Cagra.16006s0001, Cagra.1613s0004, Cagra.16178s0002, Cagra.1619s0003, Cagra.1626s0030, Cagra.1629s0008, Cagra.1629s0072, Cagra.1629s0082, Cagra.1629s0093, Cagra.1632s0013, Cagra.1632s0030, Cagra.1632s0034, Cagra.16341s0001, Cagra.16384s0001, Cagra.1642s0016, Cagra.1642s0017, Cagra.1642s0064, Cagra.1642s0069, Cagra.1642s0083, Cagra.1642s0086,
Cagra.16435s0017, Cagra.16435s0020, Cagra.16435s0025, Cagra.1655s0004, Cagra.1655s0018, Cagra.1655s0040, Cagra.1655s0045, Cagra.16630s0001, Cagra.1670s0004, Cagra.1670s0007, Cagra.1671s0003, Cagra.1671s0021, Cagra.1671s0023, Cagra.1671s0040, Cagra.1671s0056, Cagra.1671s0094, Cagra.1671s0095, Cagra.1671s0103, Cagra.1671s0105, Cagra.1671s0126, Cagra.1671s0171, Cagra.1671s0176, Cagra.1671s0230, Cagra.1671s0234, Cagra.1671s0243,
Cagra.1671s0259, Cagra.1671s0263, Cagra.1671s0278, Cagra.1671s0314, Cagra.1671s0342, Cagra.1671s0361, Cagra.1671s0372, Cagra.1671s0383, Cagra.1671s0396, Cagra.1681s0021, Cagra.1681s0051, Cagra.1681s0055, Cagra.1695s0032, Cagra.1696s0031, Cagra.17082s0001, Cagra.1714s0008, Cagra.1718s0001, Cagra.1718s0008, Cagra.1718s0018, Cagra.17208s0001, Cagra.17254s0001, Cagra.1725s0004, Cagra.1725s0009, Cagra.1725s0018, Cagra.1725s0019,
Cagra.1725s0099, Cagra.1725s0102, Cagra.1725s0105, Cagra.1725s0136, Cagra.17341s0002, Cagra.1735s0008, Cagra.1742s0009, Cagra.1742s0010, Cagra.1742s0033, Cagra.1742s0043, Cagra.1744s0005, Cagra.17591s0002, Cagra.1772s0012, Cagra.1772s0032, Cagra.1777s0012, Cagra.1777s0032, Cagra.1777s0042, Cagra.17923s0002, Cagra.17944s0002, Cagra.18223s0001, Cagra.18315s0005, Cagra.1838s0007, Cagra.1838s0012, Cagra.18490s0001, Cagra.1850s0007,
Cagra.1850s0015, Cagra.1850s0031, Cagra.18565s0001, Cagra.1873s0003, Cagra.1876s0009, Cagra.18800s0002, Cagra.1884s0011, Cagra.1905s0005, Cagra.19062s0001, Cagra.19062s0002, Cagra.1917s0006, Cagra.1945s0008, Cagra.1953s0006, Cagra.1954s0009, Cagra.1954s0012, Cagra.19576s0001, Cagra.1960s0006, Cagra.1960s0012, Cagra.1961s0021, Cagra.1961s0058, Cagra.1961s0082, Cagra.1968s0069, Cagra.1968s0084, Cagra.1968s0092, Cagra.1968s0097,
Cagra.1968s0100, Cagra.1968s0101, Cagra.1968s0110, Cagra.1968s0112, Cagra.1968s0153, Cagra.1972s0003, Cagra.19750s0001, Cagra.1981s0004, Cagra.1981s0028, Cagra.1986s0008, Cagra.19940s0002, Cagra.2007s0045, Cagra.20130s0001, Cagra.20236s0001, Cagra.2026s0005, Cagra.20454s0001, Cagra.20806s0001, Cagra.20971s0001, Cagra.2097s0014, Cagra.2097s0027, Cagra.2098s0002, Cagra.2098s0023, Cagra.2098s0065, Cagra.2098s0070, Cagra.2098s0071,
Cagra.2104s0015, Cagra.2108s0004, Cagra.2111s0003, Cagra.2117s0038, Cagra.2117s0062, Cagra.2117s0075, Cagra.21181s0002, Cagra.2129s0012, Cagra.21329s0001, Cagra.21437s0005, Cagra.2145s0003, Cagra.2151s0003, Cagra.2163s0001, Cagra.2175s0013, Cagra.21766s0001, Cagra.2178s0004, Cagra.2178s0008, Cagra.2178s0009, Cagra.2179s0009, Cagra.2179s0015, Cagra.2179s0030, Cagra.2179s0046, Cagra.2181s0015, Cagra.21859s0001, Cagra.2186s0001,
Cagra.2192s0003, Cagra.2192s0006, Cagra.2197s0003, Cagra.2235s0014, Cagra.2235s0023, Cagra.2235s0036, Cagra.2236s0003, Cagra.2236s0021, Cagra.2236s0028, Cagra.2236s0032, Cagra.2238s0011, Cagra.2238s0013, Cagra.2238s0028, Cagra.2238s0050, Cagra.2238s0083, Cagra.2238s0097, Cagra.2238s0098, Cagra.2238s0103, Cagra.22481s0003, Cagra.2281s0023, Cagra.2310s0004, Cagra.23298s0002, Cagra.2329s0004, Cagra.23315s0001, Cagra.2346s0003,
Cagra.2350s0008, Cagra.2350s0009, Cagra.2350s0023, Cagra.2350s0027, Cagra.2350s0034, Cagra.2350s0035, Cagra.2350s0089, Cagra.2350s0092, Cagra.23712s0001, Cagra.2374s0028, Cagra.2374s0063, Cagra.2374s0064, Cagra.23824s0002, Cagra.23892s0001, Cagra.23907s0008, Cagra.23967s0001, Cagra.2412s0002, Cagra.24138s0001, Cagra.2418s0022, Cagra.2428s0008, Cagra.2428s0009, Cagra.2460s0019, Cagra.2460s0040, Cagra.2468s0009, Cagra.2471s0024,
Cagra.2471s0049, Cagra.2471s0055, Cagra.2471s0056, Cagra.2489s0006, Cagra.2495s0022, Cagra.25006s0002, Cagra.2515s0067, Cagra.2515s0071, Cagra.2516s0018, Cagra.2516s0019, Cagra.2516s0024, Cagra.2516s0028, Cagra.2516s0029, Cagra.2519s0015, Cagra.2524s0005, Cagra.2527s0002, Cagra.2542s0001, Cagra.25489s0010, Cagra.2552s0027, Cagra.2564s0004, Cagra.2564s0013, Cagra.2564s0020, Cagra.2584s0005, Cagra.25917s0006, Cagra.25917s0008,
Cagra.2611s0002, Cagra.2614s0002, Cagra.26151s0001, Cagra.2625s0013, Cagra.2625s0023, Cagra.2629s0002, Cagra.26334s0001, Cagra.2636s0025, Cagra.2641s0016, Cagra.2660s0002, Cagra.2662s0013, Cagra.2675s0009, Cagra.2736s0001, Cagra.2761s0004, Cagra.2771s0012, Cagra.2776s0005, Cagra.2776s0012, Cagra.2784s0004, Cagra.28035s0001, Cagra.28253s0001, Cagra.2848s0013, Cagra.2848s0014, Cagra.2848s0015, Cagra.2848s0021, Cagra.2848s0033,
Cagra.2848s0050, Cagra.2848s0083, Cagra.2858s0007, Cagra.28639s0002, Cagra.28728s0001, Cagra.2882s0008, Cagra.28935s0001, Cagra.2897s0007, Cagra.2897s0013, Cagra.2897s0023, Cagra.2913s0004, Cagra.2925s0038, Cagra.2935s0003, Cagra.2935s0004, Cagra.2954s0010, Cagra.29590s0003, Cagra.2969s0008, Cagra.2969s0009, Cagra.29788s0001, Cagra.3050s0003, Cagra.3099s0002, Cagra.3125s0005, Cagra.3125s0006, Cagra.3126s0009, Cagra.3126s0011,
Cagra.3132s0007, Cagra.3134s0008, Cagra.3134s0011, Cagra.3136s0001, Cagra.3145s0007, Cagra.3145s0009, Cagra.3166s0007, Cagra.3166s0009, Cagra.3166s0035, Cagra.3166s0037, Cagra.3166s0047, Cagra.3181s0010, Cagra.3217s0017, Cagra.3264s0007, Cagra.3264s0013, Cagra.3285s0011, Cagra.3325s0008, Cagra.3346s0024, Cagra.3346s0028, Cagra.3348s0005, Cagra.3356s0005, Cagra.3356s0050, Cagra.3356s0051, Cagra.3356s0060, Cagra.3356s0086,
Cagra.3356s0087, Cagra.3356s0094, Cagra.3364s0004, Cagra.3366s0022, Cagra.3373s0009, Cagra.3375s0003, Cagra.3392s0014, Cagra.3392s0019, Cagra.3392s0020, Cagra.3395s0006, Cagra.3449s0009, Cagra.3467s0019, Cagra.3474s0003, Cagra.3474s0007, Cagra.3501s0017, Cagra.3501s0024, Cagra.3501s0041, Cagra.3501s0046, Cagra.3501s0063, Cagra.3501s0089, Cagra.3501s0092, Cagra.3501s0095, Cagra.3501s0122, Cagra.3501s0124, Cagra.3501s0148,
Cagra.3501s0150, Cagra.3501s0157, Cagra.3517s0007, Cagra.3517s0022, Cagra.3517s0023, Cagra.3517s0042, Cagra.3527s0027, Cagra.3527s0042, Cagra.3527s0061, Cagra.3527s0062, Cagra.3598s0007, Cagra.3628s0007, Cagra.3631s0005, Cagra.3641s0003, Cagra.3675s0008, Cagra.3675s0013, Cagra.3706s0004, Cagra.3706s0020, Cagra.3706s0027, Cagra.3706s0053, Cagra.3744s0012, Cagra.3745s0010, Cagra.3782s0004, Cagra.3782s0017, Cagra.3784s0003,
Cagra.3790s0012, Cagra.3807s0008, Cagra.3807s0010, Cagra.3807s0023, Cagra.3807s0024, Cagra.3807s0039, Cagra.3807s0042, Cagra.3821s0002, Cagra.3834s0010, Cagra.3924s0008, Cagra.3930s0009, Cagra.3954s0013, Cagra.3976s0003, Cagra.3981s0002, Cagra.4003s0037, Cagra.4003s0038, Cagra.4006s0003, Cagra.4006s0012, Cagra.4006s0033, Cagra.4011s0007, Cagra.4031s0003, Cagra.4031s0024, Cagra.4031s0031, Cagra.4082s0015, Cagra.4082s0023,
Cagra.4084s0004, Cagra.4091s0024, Cagra.4091s0026, Cagra.4111s0009, Cagra.4122s0006, Cagra.4137s0004, Cagra.4137s0032, Cagra.4138s0019, Cagra.4169s0008, Cagra.4190s0006, Cagra.4205s0012, Cagra.4205s0015, Cagra.4235s0002, Cagra.4243s0015, Cagra.4243s0021, Cagra.4290s0004, Cagra.4290s0015, Cagra.4290s0019, Cagra.4303s0001, Cagra.4306s0006, Cagra.4306s0015, Cagra.4306s0017, Cagra.4306s0018, Cagra.4395s0002, Cagra.4395s0055,
Cagra.4395s0064, Cagra.4395s0074, Cagra.4395s0106, Cagra.4395s0110, Cagra.4395s0124, Cagra.4395s0137, Cagra.4395s0188, Cagra.4396s0019, Cagra.4396s0050, Cagra.4396s0075, Cagra.4440s0005, Cagra.4440s0009, Cagra.4440s0013, Cagra.4456s0009, Cagra.4491s0014, Cagra.4553s0007, Cagra.4553s0015, Cagra.4686s0002, Cagra.4690s0001, Cagra.4714s0005, Cagra.4739s0003, Cagra.4894s0020, Cagra.4902s0005, Cagra.4909s0041, Cagra.4909s0051,
Cagra.4925s0002, Cagra.4936s0002, Cagra.5017s0006, Cagra.5058s0006, Cagra.5059s0006, Cagra.5118s0032, Cagra.5131s0010, Cagra.5134s0001, Cagra.5180s0006, Cagra.5222s0001, Cagra.5222s0006, Cagra.5222s0009, Cagra.5235s0001, Cagra.5249s0001, Cagra.5253s0001, Cagra.5280s0001, Cagra.5323s0001, Cagra.5346s0002, Cagra.5393s0002, Cagra.5414s0007, Cagra.5414s0012, Cagra.5414s0018, Cagra.5414s0024, Cagra.5414s0039, Cagra.5414s0047,
Cagra.5416s0010, Cagra.5458s0001, Cagra.5478s0003, Cagra.5494s0020, Cagra.5641s0025, Cagra.5641s0028, Cagra.5647s0012, Cagra.5647s0016, Cagra.5647s0020, Cagra.5647s0027, Cagra.5647s0031, Cagra.5647s0035, Cagra.5647s0058, Cagra.5742s0018, Cagra.5770s0002, Cagra.5770s0005, Cagra.5770s0006, Cagra.5804s0002, Cagra.5862s0020, Cagra.5866s0002, Cagra.5950s0003, Cagra.5961s0001, Cagra.6169s0002, Cagra.6170s0022, Cagra.6170s0023,
Cagra.6197s0003, Cagra.6197s0012, Cagra.6254s0020, Cagra.6254s0021, Cagra.6284s0002, Cagra.6372s0008, Cagra.6420s0005, Cagra.6420s0008, Cagra.6571s0003, Cagra.6571s0007, Cagra.6594s0026, Cagra.6617s0002, Cagra.6622s0017, Cagra.6657s0002, Cagra.6767s0002, Cagra.6777s0011, Cagra.6788s0009, Cagra.6814s0003, Cagra.6845s0032, Cagra.6845s0039, Cagra.6845s0053, Cagra.6925s0001, Cagra.6942s0026, Cagra.6942s0037, Cagra.6942s0050,
Cagra.6943s0015, Cagra.6943s0023, Cagra.7053s0005, Cagra.7053s0011, Cagra.7055s0003, Cagra.7094s0014, Cagra.7094s0022, Cagra.7102s0005, Cagra.7245s0001, Cagra.7254s0008, Cagra.7414s0002, Cagra.7520s0002, Cagra.7526s0010, Cagra.7526s0023, Cagra.7526s0028, Cagra.7658s0001, Cagra.7690s0001, Cagra.7786s0002, Cagra.7786s0004, Cagra.7793s0001, Cagra.7865s0014, Cagra.7888s0001, Cagra.7911s0001, Cagra.7999s0004, Cagra.8005s0010,
Cagra.8005s0017, Cagra.8164s0005, Cagra.8193s0001, Cagra.8248s0004, Cagra.8248s0006, Cagra.8264s0001, Cagra.8287s0011, Cagra.8372s0001, Cagra.8372s0007, Cagra.8372s0009, Cagra.8418s0001, Cagra.8452s0004, Cagra.8472s0006, Cagra.8477s0014, Cagra.8571s0001, Cagra.8632s0016, Cagra.8649s0001, Cagra.8658s0001, Cagra.8854s0001, Cagra.8874s0011, Cagra.8874s0012, Cagra.8929s0001, Cagra.8940s0001, Cagra.8967s0003, Cagra.8986s0002,
Cagra.8996s0009, Cagra.9005s0001, Cagra.9017s0006, Cagra.9070s0003, Cagra.9128s0005, Cagra.9148s0001, Cagra.9380s0003, Cagra.9490s0007, Cagra.9490s0008, Cagra.9559s0004, Cagra.9781s0007
